# RNA polymerase - Corynebacterium silvaticum
KEGG pathway csil03020
Organism: Corynebacterium silvaticum (Prokaryotes > Bacteria > Actinomycetota > Corynebacterium)
The steps and any description are KEGG's general ones. This genome's genes are matched to them by orthology.
Class: Genetic Information Processing > Transcription

## Genes
- CBE74_02075: DNA-directed RNA polymerase subunit beta [K03043; EC 2.7.7.6]
- CBE74_02080: DNA-directed RNA polymerase subunit beta' [K03046; EC 2.7.7.6]
- CBE74_02450: DNA-directed RNA polymerase subunit alpha [K03040; EC 2.7.7.6]
- CBE74_06690: DNA-directed RNA polymerase subunit omega [K03060; EC 2.7.7.6]
